A KEGG organism pathway
Organism: Pasteurellaceae bacterium NI1060 (Prokaryotes > Bacteria > other Gammaproteobacteria > unclassified Pasteurellaceae)
Derived from the reference map by orthology, which does not show that the pathway is active here.
Only part of this genome's gene assignments is listed here.

Reaction sequence 1 (genes listed for only part of it):
1) Phosphoenolpyruvate + D-Erythrose 4-phosphate => 2-Dehydro-3-deoxy-D-arabino-heptonate 7-phosphate. Phosphoenolpyruvate + D-Erythrose 4-phosphate + H2O <=> 2-Dehydro-3-deoxy-D-arabino-heptonate 7-phosphate + Orthophosphate (R01826, EC 2.5.1.54). Catalysed by 3-deoxy-7-phosphoheptulonate synthase: AC062_0003.
2) 2-Dehydro-3-deoxy-D-arabino-heptonate 7-phosphate => 3-Dehydroquinate. 2-Dehydro-3-deoxy-D-arabino-heptonate 7-phosphate <=> 3-Dehydroquinate + Orthophosphate (R03083, EC 4.2.3.4). Catalysed by 3-dehydroquinate synthase: AC062_1315.
3) 3-Dehydroquinate <=> 3-Dehydroshikimate. 3-Dehydroquinate <=> 3-Dehydroshikimate + H2O (R03084, EC 4.2.1.10). Catalysed by 3-dehydroquinate dehydratase II: AC062_0606.
4) 3-Dehydroshikimate <=> Shikimate. Reaction R02413.
5) Shikimate => Shikimate 3-phosphate. ATP + Shikimate <=> ADP + Shikimate 3-phosphate (R02412, EC 2.7.1.71). Catalysed by shikimate kinase: AC062_1314.
6) Shikimate 3-phosphate <=> 5-O-(1-Carboxyvinyl)-3-phosphoshikimate. Phosphoenolpyruvate + Shikimate 3-phosphate <=> Orthophosphate + 5-O-(1-Carboxyvinyl)-3-phosphoshikimate (R03460, EC 2.5.1.19). Catalysed by 3-phosphoshikimate 1-carboxyvinyltransferase: AC062_2056.
7) 5-O-(1-Carboxyvinyl)-3-phosphoshikimate => Chorismate. 5-O-(1-Carboxyvinyl)-3-phosphoshikimate <=> Chorismate + Orthophosphate (R01714, EC 4.2.3.5). Catalysed by chorismate synthase: AC062_0223.

Reaction sequence 2 (genes listed for only part of it):
1) Chorismate => Anthranilate. Chorismate + Ammonia <=> Anthranilate + Pyruvate + H2O (R00985, EC 4.1.3.27). Catalysed by anthranilate synthase component I: AC062_2274; anthranilate synthase component II: AC062_2273. Alternatively: Chorismate + L-Glutamine <=> Anthranilate + Pyruvate + L-Glutamate (R00986, EC 4.1.3.27). Catalysed by anthranilate synthase component I: AC062_2274; anthranilate synthase component II: AC062_2273.
2) Anthranilate <=> N-(5-Phospho-D-ribosyl)anthranilate. Reaction R01073.
3) N-(5-Phospho-D-ribosyl)anthranilate <=> 1-(2-Carboxyphenylamino)-1-deoxy-D-ribulose 5-phosphate. Reaction R03509.
4) 1-(2-Carboxyphenylamino)-1-deoxy-D-ribulose 5-phosphate <=> Indoleglycerol phosphate. Reaction R03508.
5) Indoleglycerol phosphate <=> L-Tryptophan. L-Serine + Indoleglycerol phosphate <=> L-Tryptophan + D-Glyceraldehyde 3-phosphate + H2O (R02722, EC 4.2.1.20). Catalysed by tryptophan synthase alpha chain: AC062_2267.

Reaction sequence 3:
1) Chorismate <=> Prephenate (R01715, EC 5.4.99.5). Catalysed by chorismate mutase / prephenate dehydratase: AC062_1872; chorismate mutase / prephenate dehydrogenase: AC062_2290.
2) Prephenate => Phenylpyruvate. Prephenate <=> Phenylpyruvate + H2O + CO2 (R01373, EC 4.2.1.51). Catalysed by chorismate mutase / prephenate dehydratase: AC062_1872.
3) Phenylpyruvate <=> L-Phenylalanine. L-Phenylalanine + 2-Oxoglutarate <=> Phenylpyruvate + L-Glutamate (R00694, EC 2.6.1.1). Catalysed by aspartate aminotransferase: AC062_2147.

Reaction sequence 4:
1) Chorismate <=> Prephenate. Reaction R01715 (AC062_1872, AC062_2290), as in step 1 of reaction sequence 3.
2) Prephenate <=> 3-(4-Hydroxyphenyl)pyruvate. Prephenate + NAD+ <=> 3-(4-Hydroxyphenyl)pyruvate + CO2 + NADH + H+ (R01728, EC 1.3.1.12). Catalysed by chorismate mutase / prephenate dehydrogenase: AC062_2290.
3) 3-(4-Hydroxyphenyl)pyruvate <=> L-Tyrosine. L-Tyrosine + 2-Oxoglutarate <=> 3-(4-Hydroxyphenyl)pyruvate + L-Glutamate (R00734, EC 2.6.1.1). Catalysed by aspartate aminotransferase: AC062_2147.

Further reactions:
  L-Arogenate => L-Phenylalanine. L-Arogenate <=> L-Phenylalanine + H2O + CO2 (R00691, EC 4.2.1.51). Catalysed by chorismate mutase / prephenate dehydratase: AC062_1872.
  Indoleglycerol phosphate <=> Indole. Indoleglycerol phosphate <=> Indole + D-Glyceraldehyde 3-phosphate (R02340, EC 4.2.1.20). Catalysed by tryptophan synthase alpha chain: AC062_2267.
  Indole => L-Tryptophan. L-Serine + Indole <=> L-Tryptophan + H2O (R00674, EC 4.2.1.20). Catalysed by tryptophan synthase alpha chain: AC062_2267.

The pathway described above: Phenylalanine, tyrosine and tryptophan biosynthesis - Pasteurellaceae bacterium NI1060
KEGG pathway pban00400
Class: Metabolism > Amino acid metabolism

Modules complete in this genome:
  Shikimate pathway, phosphoenolpyruvate + erythrose-4P => chorismate (M00022)
  Tryptophan biosynthesis, chorismate => tryptophan (M00023)
